# Solute transport > carrier-mediated transport > APC superfamily > NCS-2 family > solute transporter (NAT)

Organism: Ceratophyllum demersum
Source: MapMan bin assignment (PLAZA 5.0)

Genes assigned to this bin (13):
CDE04G1310 CDE08G1120 CDE10G0860 CDE10G0911 CDE07G0657 CDE04G3068 CDE01G0553 CDE07G1598 CDE02G2702 CDE07G0279 CDE01G0268 CDE04G3671 CDE10G0324

Identifier: 24.2.3.3.2
Parent bin: Solute transport > carrier-mediated transport > APC superfamily > NCS-2 family
